Pathway: alpha-Linolenic acid metabolism - Chromobacterium rhizoryzae
KEGG pathway crz00592
Organism: Chromobacterium rhizoryzae (Prokaryotes > Bacteria > Betaproteobacteria > Chromobacterium)
Genes are placed on KEGG's reference pathway by orthology. The organism may not use every step.
Class: Metabolism > Lipid metabolism

## Reactions
* 3-Oxo-OPC8-CoA => OPC6-CoA. OPC6-CoA + Acetyl-CoA <=> CoA + 3-Oxo-OPC8-CoA (R07891, EC 2.3.1.16). Catalysed by acetyl-CoA acyltransferase: D1345_11810.
* 3-Oxo-OPC6-CoA => OPC4-CoA. OPC4-CoA + Acetyl-CoA <=> CoA + 3-Oxo-OPC6-CoA (R07895, EC 2.3.1.16). Catalysed by acetyl-CoA acyltransferase: D1345_11810.
* 3-Oxo-OPC4-CoA => (+)-7-Isojasmonic acid CoA. (+)-7-Isojasmonic acid CoA + Acetyl-CoA <=> CoA + 3-Oxo-OPC4-CoA (R07899, EC 2.3.1.16). Catalysed by acetyl-CoA acyltransferase: D1345_11810.
* Phosphatidylcholine => (9Z,12Z,15Z)-Octadecatrienoic acid. Phosphatidylcholine + H2O <=> 1-Acyl-sn-glycero-3-phosphocholine + (9Z,12Z,15Z)-Octadecatrienoic acid (R07859, EC 3.1.1.4). Catalysed by phospholipase A1/A2: D1345_03290.
* Phosphatidylcholine => (9Z,12Z,15Z)-Octadecatrienoic acid. Phosphatidylcholine + H2O <=> 2-Acyl-sn-glycero-3-phosphocholine + (9Z,12Z,15Z)-Octadecatrienoic acid (R07860, EC 3.1.1.32). Catalysed by phospholipase A1/A2: D1345_03290.
